Thiamine biosynthesis in Halosolutus gelatinilyticus SQT-29-1

Genome GCF_023028105.1 (Euryarchaeota); 8 of 11 orthologous groups present.

- ThiC, 4-amino-2-methyl-5-hydroxymethylpyrimidine (HMP) synthase ThiC (COG0422; EC 4.1.99.17): MUH00_RS12700 (WP_246999075.1, 473 aa)
- ThiS, Sulfur carrier protein ThiS (COG2104): MUH00_RS07545 (WP_247003485.1, 72 aa)
- ThiE, Thiamine monophosphate synthase (COG0352; EC 2.5.1.3): MUH00_RS08455 (WP_247003654.1, 221 aa)
- ThiI, Adenylyl- and sulfurtransferase ThiI (COG0301; EC 2.8.1.4): MUH00_RS16120 (WP_247000314.1, 392 aa)
- ThiH, 2-iminoacetate synthase ThiH (COG1060; EC 4.1.99.19): MUH00_RS11445 (WP_246998628.1, 393 aa), MUH00_RS11465 (WP_246998636.1, 457 aa)
- ThiL, Thiamine monophosphate kinase (COG0611; EC 2.7.4.16): MUH00_RS05650 (WP_247002891.1, 301 aa)
- ThiM, Hydroxyethylthiazole kinase (COG2145; EC 2.7.1.50): MUH00_RS08450 (WP_247003653.1, 277 aa)
- ThiR, Thiamin biosynthesis enzyme, contains thiamin monophosphate synthase domain (COG1992): MUH00_RS13155 (WP_246999221.1, 299 aa), MUH00_RS18940 (WP_247001293.1, 306 aa)
Not found in this genome: ThiD (COG0351), ThiG (COG2022), ThiN (COG1564)
